A KEGG organism pathway
Organism: Candidatus Reidiella endopervernicosa (Prokaryotes > Bacteria > other Gammaproteobacteria > Reidiella)
The steps and any description are KEGG's general ones. This genome's genes are matched to them by orthology.

## Reactions
Oxaloacetate + Propanoyl-CoA <=> 2-Methylcitrate. 2-Methylcitrate + CoA <=> Propanoyl-CoA + Oxaloacetate + H2O (R00931, EC 2.3.3.5). Catalysed by 2-methylcitrate synthase: HUE57_06925.
(Z)-But-2-ene-1,2,3-tricarboxylate <=> (2S,3R)-3-Hydroxybutane-1,2,3-tricarboxylate. (2S,3R)-3-Hydroxybutane-1,2,3-tricarboxylate <=> (Z)-But-2-ene-1,2,3-tricarboxylate + H2O (R04425, EC 4.2.1.99). Catalysed by aconitate hydratase 2 / 2-methylisocitrate dehydratase: acnB (HUE57_10775).
Propanoyl-CoA <=> Propionyladenylate. Propionyladenylate + CoA <=> AMP + Propanoyl-CoA (R00926, EC 6.2.1.1). Catalysed by acetyl-CoA synthetase: acs (HUE57_09660).
Propionyladenylate <=> Propanoate. ATP + Propanoate <=> Diphosphate + Propionyladenylate (R01354, EC 6.2.1.1). Catalysed by acetyl-CoA synthetase: acs.
Enzyme N6-(dihydrolipoyl)lysine => Enzyme N6-(lipoyl)lysine. Enzyme N6-(dihydrolipoyl)lysine + NAD+ <=> Enzyme N6-(lipoyl)lysine + NADH + H+ (R07618, EC 1.8.1.4). Catalysed by dihydrolipoyl dehydrogenase: lpdA (HUE57_08145), HUE57_15950.
Acetyl-CoA => Malonyl-CoA. ATP + Acetyl-CoA + HCO3- <=> ADP + Orthophosphate + Malonyl-CoA (R00742, EC 6.4.1.2). Catalysed by acetyl-CoA carboxylase, biotin carboxylase subunit: accC (HUE57_18085); acetyl-CoA carboxylase carboxyl transferase subunit alpha: accA (HUE57_12900); acetyl-CoA carboxylase carboxyl transferase subunit beta: HUE57_08580; acetyl-CoA carboxylase biotin carboxyl carrier protein: HUE57_18080.
Succinate <=> Succinyl-CoA. ATP + Succinate + CoA <=> ADP + Orthophosphate + Succinyl-CoA (R00405, EC 6.2.1.5). Catalysed by succinyl-CoA synthetase alpha subunit: sucD (HUE57_12080); succinyl-CoA synthetase beta subunit: sucC (HUE57_12085).

This pathway is Propanoate metabolism - Candidatus Reidiella endopervernicosa.
KEGG pathway rev00640
Class: Metabolism > Carbohydrate metabolism
